A KEGG organism pathway
Organism: Nyctereutes procyonoides (raccoon dog) (Eukaryotes > Animals > Mammals > Carnivora)
Projected from a reference pathway through KEGG orthologs, so not all of it need apply to this organism.

[Interactions and regulation (reference wiring, genes placed by orthology)]
* APOC2 activates LPL.
* ABCA1 binds APOA1.
* APOA1 activates LCAT.
* APOC1/129512422 [APOC1] activates LCAT.
* APOH activates LPL.
* ANGPTL8 activates ANGPTL3/ANGPTL4.
* ANGPTL3/ANGPTL4 inhibits LPL.
* APOA1 binds ABCA1.
* APOB binds SORT1 and LDLR.
* LDLRAP1 binds LDLR.
* APOE binds LRP1/LRP2.
* LRPAP1 inhibits LRP1/LRP2.
* MYLIP ubiquitinates LDLR.
* NPC1 binds OSBPL5.
* VDAC1/VDAC2/VDAC3 binds TSPO/TSPO2.
* TSPO/TSPO2 binds VDAC1/VDAC2/VDAC3.
* VDAC1/VDAC2/VDAC3 binds STAR.
* SORT1 binds APOB.

[Genes]
* 129523037: sterol 26-hydroxylase, mitochondrial [K00488; EC 1.14.15.15]
* 129505321: cytochrome P450 7A1 [K00489; EC 1.14.14.23]
* SOAT1 (129505888): sterol O-acyltransferase [K00637; EC 2.3.1.26]
* SOAT2 (129517309): sterol O-acyltransferase [K00637; EC 2.3.1.26]
* LCAT (129497215): lecithin-cholesterol acyltransferase [K00650; EC 2.3.1.43]
* LIPA (129508381): lysosomal acid lipase/cholesteryl ester hydrolase [K01052; EC 3.1.1.13]
* LPL (129493559): lipoprotein lipase [K01059; EC 3.1.1.34]
* APOE (129499650): apolipoprotein E [K04524]
* LRP1 (129511251): prolow-density lipoprotein receptor-related protein 1 [K04550]
* ABCA1 (129494709): LOW QUALITY PROTEIN: phospholipid-transporting ATPase ABCA1 [K05641]
* ABCB11 (129498922): bile salt export pump isoform X1 [K05664]
* ABCG5 (129511831): ATP-binding cassette sub-family G member 5 [K05683]
* ABCG8 (129511284): ATP-binding cassette sub-family G member 8 [K05684]
* TSPO (129511363): translocator protein [K05770]
* TSPO2 (129512347): translocator protein [K05770]
* VDAC1 (129495115): voltage-dependent anion-selective channel protein 1 [K05862]
* VAPA (129508680): vesicle-associated membrane protein-associated protein A isoform X1 [K06096]
* LRP2 (129498396): low-density lipoprotein receptor-related protein 2 isoform X1 [K06233]
* CD36 (129494196): platelet glycoprotein 4 [K06259]
* APOA1 (129497380): apolipoprotein A-I [K08757]
* APOA2 (129515398): apolipoprotein A-II [K08758]
* APOC3 (129497400): apolipoprotein C-III [K08759]
* APOA4 (129497618): apolipoprotein A-IV [K08760]
* PLTP (129493600): phospholipid transfer protein [K08761]
* ANGPTL4 (129521823): angiopoietin-like 4 [K08767]
* MYLIP (129508068): E3 ubiquitin-protein ligase MYLIP [K10637; EC 2.3.2.27]
* VAPB (129493552): vesicle-associated membrane protein-associated protein B/C isoform X1 [K10707]
* NPC1 (129509095): Niemann-Pick C1 protein [K12385]
* SORT1 (129519311): sortilin [K12388]
* LDLR (129521725): low-density lipoprotein receptor [K12473]
* LDLRAP1 (129513655): low density lipoprotein receptor adapter protein 1 isoform X1 [K12474]
* NPC2 (129496419): Niemann-Pick C2 protein [K13443]
* SCARB1 (129507552): scavenger receptor class B member 1 isoform X1 [K13885]
* NCEH1 (129498949): neutral cholesterol ester hydrolase 1 isoform X1 [K14349; EC 3.1.1.-]
* APOB (129510997): apolipoprotein B-100 [K14462]
* VDAC2 (129509516): LOW QUALITY PROTEIN: voltage-dependent anion-selective channel protein 2 [K15040]
* VDAC3 (129516170): voltage-dependent anion-selective channel protein 3 [K15041]
* STAR (129515671): steroidogenic acute regulatory protein, mitochondrial [K16931]
* APOH (129517856): beta-2-glycoprotein 1 [K17305]
* OSBPL5 (129503106): oxysterol-binding protein-related protein 5 isoform X1 [K20464]
* LIPC (129506458): hepatic triacylglycerol lipase [K22283; EC 3.1.1.3]
* LIPG (129508794): endothelial lipase [K22284; EC 3.1.1.3]
* APOC1 (129500397): apolipoprotein C-I [K22286]
* 129512422: apolipoprotein C-I [K22286]
* APOC2 (129500950): apolipoprotein C-II [K22287]
* ANGPTL3 (129496714): angiopoietin-like 3 [K22288]
* ANGPTL8 (129522458): angiopoietin-like 8 [K22289]
* LRPAP1 (129510564): alpha-2-macroglobulin receptor-associated protein [K22290]

This pathway is Cholesterol metabolism - Nyctereutes procyonoides (raccoon dog).
KEGG pathway npo04979
Class: Organismal Systems > Digestive system
